Organism: Dankookia rubra. Proteins placed by automatic annotation (unreviewed entries).

Sub-pathway: 1-deoxy-D-xylulose 5-phosphate from D-glyceraldehyde 3-phosphate and pyruvate
Step 1 of 1: 1-deoxy-D-xylulose-5-phosphate synthase (EC 2.2.1.7). Genes: dxs (E2C06_11085, A0A4R5QJ73)
  D-glyceraldehyde 3-phosphate + pyruvate + H(+) = 1-deoxy-D-xylulose 5-phosphate + CO2 [RHEA:12605]

Not placed at a step:
Member: pyruvate dehydrogenase (acetyl-transferring) (EC 1.2.4.1). Genes: E2C06_03240 (A0A4R5QLW8)
  N(6)-[(R)-lipoyl]-L-lysyl-[protein] + pyruvate + H(+) = N(6)-[(R)-S(8)-acetyldihydrolipoyl]-L-lysyl-[protein] + CO2 [RHEA:19189]

Pathway: 1-deoxy-D-xylulose 5-phosphate biosynthesis (metabolic intermediate biosynthesis) in Dankookia rubra.
